Pathway: O-Antigen nucleotide sugar biosynthesis - Chromohalobacter canadensis
KEGG pathway ccag00541
Organism: Chromohalobacter canadensis (Prokaryotes > Bacteria > other Gammaproteobacteria > Chromohalobacter)
Genes are placed on KEGG's reference pathway by orthology. The organism may not use every step.
Only part of this genome's gene assignments is listed here.
Class: Metabolism > Glycan biosynthesis and metabolism

## ADP-LDmanHep biosynthesis, sedoheptulose-7P => ADP-LDmanHep (module M00064, complete in this genome)
1) Sedoheptulose 7-phosphate <=> D-glycero-beta-D-manno-Heptose 7-phosphate (R05645, EC 5.3.1.28). Catalysed by D-sedoheptulose 7-phosphate isomerase: SR908_01920.
2) D-glycero-beta-D-manno-Heptose 7-phosphate => D-glycero-beta-D-manno-Heptose 1,7-bisphosphate. ATP + D-glycero-beta-D-manno-Heptose 7-phosphate <=> ADP + D-glycero-beta-D-manno-Heptose 1,7-bisphosphate (R05646, EC 2.7.1.167). Catalysed by D-beta-D-heptose 7-phosphate kinase / D-beta-D-heptose 1-phosphate adenosyltransferase: hldE (SR908_08585).
3) D-glycero-beta-D-manno-Heptose 1,7-bisphosphate => D-glycero-beta-D-manno-Heptose 1-phosphate. D-glycero-beta-D-manno-Heptose 1,7-bisphosphate + H2O <=> D-glycero-beta-D-manno-Heptose 1-phosphate + Orthophosphate (R05647, EC 3.1.3.82). Catalysed by D-glycero-D-manno-heptose 1,7-bisphosphate phosphatase: gmhB (SR908_08525).
4) D-glycero-beta-D-manno-Heptose 1-phosphate => ADP-D-glycero-beta-D-manno-heptose. ATP + D-glycero-beta-D-manno-Heptose 1-phosphate <=> Diphosphate + ADP-D-glycero-beta-D-manno-heptose (R05644, EC 2.7.7.70). Catalysed by D-beta-D-heptose 7-phosphate kinase / D-beta-D-heptose 1-phosphate adenosyltransferase: hldE.
5) ADP-D-glycero-beta-D-manno-heptose <=> ADP-L-glycero-beta-D-manno-heptose (R05176, EC 5.1.3.20). Catalysed by ADP-L-glycero-D-manno-heptose 6-epimerase: rfaD (SR908_08545).

## CMP-KDO biosynthesis, ribulose-5P => CMP-KDO (module M00063, complete in this genome)
1) D-Ribulose 5-phosphate <=> D-Arabinose 5-phosphate. D-Arabinose 5-phosphate <=> D-Ribulose 5-phosphate (R01530, EC 5.3.1.13). Catalysed by arabinose-5-phosphate isomerase: SR908_02015.
2) D-Arabinose 5-phosphate => 3-Deoxy-D-manno-octulosonate 8-phosphate. 3-Deoxy-D-manno-octulosonate 8-phosphate + Orthophosphate <=> Phosphoenolpyruvate + D-Arabinose 5-phosphate + H2O (R03254, EC 2.5.1.55). Catalysed by 2-dehydro-3-deoxyphosphooctonate aldolase (KDO 8-P synthase): kdsA (SR908_10610).
3) 3-Deoxy-D-manno-octulosonate 8-phosphate => 3-Deoxy-D-manno-octulosonate. 3-Deoxy-D-manno-octulosonate 8-phosphate + H2O <=> 3-Deoxy-D-manno-octulosonate + Orthophosphate (R03350, EC 3.1.3.45). Catalysed by 3-deoxy-D-manno-octulosonate 8-phosphate phosphatase (KDO 8-P phosphatase): SR908_02020.
4) 3-Deoxy-D-manno-octulosonate => CMP-3-deoxy-D-manno-octulosonate. CTP + 3-Deoxy-D-manno-octulosonate <=> Diphosphate + CMP-3-deoxy-D-manno-octulosonate (R03351, EC 2.7.7.38). Catalysed by 3-deoxy-manno-octulosonate cytidylyltransferase (CMP-KDO synthetase): kdsB (SR908_15315).

## dTDP-L-Rha biosynthesis, Glc-1P => dTDP-L-Rha (module M00793, complete in this genome)
1) D-Glucose 1-phosphate => dTDP-glucose. dTTP + D-Glucose 1-phosphate <=> Diphosphate + dTDP-glucose (R02328, EC 2.7.7.24). Catalysed by glucose-1-phosphate thymidylyltransferase: rfbA (SR908_15820).
2) dTDP-glucose => dTDP-4-oxo-6-deoxy-D-glucose. dTDP-glucose <=> dTDP-4-oxo-6-deoxy-D-glucose + H2O (R06513, EC 4.2.1.46). Catalysed by dTDP-glucose 4,6-dehydratase: rfbB (SR908_15810).
3) dTDP-4-oxo-6-deoxy-D-glucose <=> dTDP-4-dehydro-beta-L-rhamnose (R06514, EC 5.1.3.13). Catalysed by dTDP-4-dehydrorhamnose 3,5-epimerase: rfbC (SR908_15825).
4) dTDP-4-dehydro-beta-L-rhamnose => dTDP-L-rhamnose. dTDP-L-rhamnose + NADP+ <=> dTDP-4-dehydro-beta-L-rhamnose + NADPH + H+ (R02777, EC 1.1.1.133). Catalysed by dTDP-4-dehydrorhamnose reductase: SR908_09490, rfbD (SR908_15815).

## GDP-DDmanHep biosynthesis, sedoheptulose-7P => GDP-DDmanHep (module M01028, partly present)
1) Sedoheptulose 7-phosphate <=> D-glycero-alpha-D-manno-Heptose 7-phosphate (R09769, EC 5.3.1.28). Catalysed by D-sedoheptulose 7-phosphate isomerase: SR908_01920.
2) D-glycero-alpha-D-manno-Heptose 7-phosphate => D-glycero-alpha-D-manno-Heptose 1,7-bisphosphate. Reaction R09770.
3) D-glycero-alpha-D-manno-Heptose 1,7-bisphosphate => D-glycero-alpha-D-manno-Heptose 1-phosphate. D-glycero-alpha-D-manno-Heptose 1,7-bisphosphate + H2O <=> D-glycero-alpha-D-manno-Heptose 1-phosphate + Orthophosphate (R09771, EC 3.1.3.83). Catalysed by D-glycero-D-manno-heptose 1,7-bisphosphate phosphatase: gmhB.
4) D-glycero-alpha-D-manno-Heptose 1-phosphate => GDP-D-glycero-alpha-D-manno-heptose. Reaction R09772.

## Further reactions
* UDP-glucose => UDP-glucuronate. UDP-glucose + H2O + 2 NAD+ <=> UDP-glucuronate + 2 NADH + 2 H+ (R00286, EC 1.1.1.22). Catalysed by UDPglucose 6-dehydrogenase: SR908_00185, SR908_13200, SR908_15860, SR908_16405.
* CDP-4-dehydro-6-deoxy-D-glucose => CDP-4-dehydro-3,6-dideoxy-D-glucose. CDP-4-dehydro-3,6-dideoxy-D-glucose + NAD+ + H2O <=> CDP-4-dehydro-6-deoxy-D-glucose + NADH + H+ (R03391, EC 1.17.1.1). Catalysed by CDP-4-dehydro-6-deoxyglucose reductase, E3: SR908_10450.
* CDP-4-dehydro-6-deoxy-D-glucose => CDP-4-dehydro-3,6-dideoxy-D-glucose. CDP-4-dehydro-3,6-dideoxy-D-glucose + NADP+ + H2O <=> CDP-4-dehydro-6-deoxy-D-glucose + NADPH + H+ (R03392, EC 1.17.1.1). Catalysed by CDP-4-dehydro-6-deoxyglucose reductase, E3: SR908_10450.
* D-Mannose 1-phosphate <=> GDP-mannose. GTP + D-Mannose 1-phosphate <=> Diphosphate + GDP-mannose (R00885, EC 2.7.7.13). Catalysed by mannose-1-phosphate guanylyltransferase: SR908_16430.
* D-Glucose 1-phosphate <=> UDP-glucose. UTP + D-Glucose 1-phosphate <=> Diphosphate + UDP-glucose (R00289, EC 2.7.7.9). Catalysed by UTP--glucose-1-phosphate uridylyltransferase: galU (SR908_00180).
* N-Acetyl-alpha-D-glucosamine 1-phosphate => UDP-N-acetyl-alpha-D-glucosamine. UTP + N-Acetyl-alpha-D-glucosamine 1-phosphate <=> Diphosphate + UDP-N-acetyl-alpha-D-glucosamine (R00416, EC 2.7.7.23). Catalysed by bifunctional UDP-N-acetylglucosamine pyrophosphorylase / glucosamine-1-phosphate N-acetyltransferase: glmU (SR908_08340).

## Modules complete in this genome
* CMP-KDO biosynthesis, ribulose-5P => CMP-KDO (M00063)
* ADP-LDmanHep biosynthesis, sedoheptulose-7P => ADP-LDmanHep (M00064)
* dTDP-L-Rha biosynthesis, Glc-1P => dTDP-L-Rha (M00793)
